L-isoleucine biosynthesis in Pythium oligandrum

Class: Amino-acid biosynthesis. Proteins placed by automatic annotation (unreviewed entries).

Sub-pathway: 2-oxobutanoate from L-threonine
Step 1 of 1: threonine ammonia-lyase (EC 4.3.1.19). Genes: Poli38472_006716 (A0A8K1C536), Poli38472_009662 (A0A8K1CEV4)
  L-threonine = 2-oxobutanoate + NH4(+) [RHEA:22108]

Sub-pathway: L-isoleucine from 2-oxobutanoate
Step 1 of 4: acetolactate synthase (EC 2.2.1.6). Genes: Poli38472_008496 (A0A8K1C3N2)
  2 pyruvate + H(+) = (2S)-2-acetolactate + CO2 [RHEA:25249]
Step 3 of 4: dihydroxy-acid dehydratase (EC 4.2.1.9). Genes: Poli38472_002942 (A0A8K1FEV0)
  (2R)-2,3-dihydroxy-3-methylbutanoate = 3-methyl-2-oxobutanoate + H2O [RHEA:24809]
  (2R,3R)-2,3-dihydroxy-3-methylpentanoate = (S)-3-methyl-2-oxopentanoate + H2O [RHEA:27694]

Not placed at a step:
Other members. Genes: Poli38472_000657 (A0A8K1FEJ5), Poli38472_008981 (A0A8K1FL27)
